Organism: Mycolicibacterium bacteremicum. Proteins placed by automatic annotation (unreviewed entries).

Member: UDP-N-acetylglucosamine diphosphorylase (EC 2.7.7.23); glucosamine-1-phosphate N-acetyltransferase (EC 2.3.1.157). Genes: glmU (BST17_11455, A0A1W9YYX5)
  N-acetyl-alpha-D-glucosamine 1-phosphate + UTP + H(+) = UDP-N-acetyl-alpha-D-glucosamine + diphosphate [RHEA:13509]
  alpha-D-glucosamine 1-phosphate + acetyl-CoA = N-acetyl-alpha-D-glucosamine 1-phosphate + CoA + H(+) [RHEA:13725]

Pathway: LPS lipid A biosynthesis (bacterial outer membrane biogenesis) in Mycolicibacterium bacteremicum.
